Protoheme biosynthesis in Moraxella bovoculi 237

Class: Porphyrin-containing compound metabolism. Proteins placed by automatic annotation (unreviewed entries).

Sub-pathway: protoheme from protoporphyrin-IX
Step 1 of 1: protoporphyrin ferrochelatase (EC 4.98.1.1); coproporphyrin ferrochelatase (EC 4.99.1.9). Genes: hemH (MBO_04804, A0A066UGW2)
  heme b + 2 H(+) = protoporphyrin IX + Fe(2+) [RHEA:22584]
  Fe-coproporphyrin III + 2 H(+) = coproporphyrin III + Fe(2+) [RHEA:49572]
